# Vesicle trafficking > post-Golgi trafficking > coat protein recruiting > ARF-GTPase activation > class III ARF-GAP protein

Organism: Cardamine hirsuta
Source: MapMan bin assignment (PLAZA 5.0)

Genes assigned to this bin (3):
- CARHR082680
- CARHR227740
- CARHR252220

Identifier: 22.3.2.3.3
Parent bin: Vesicle trafficking > post-Golgi trafficking > coat protein recruiting > ARF-GTPase activation
